A KEGG organism pathway
Organism: Vigna angularis (adzuki bean) (Eukaryotes > Plants > Eudicots > Pea family)
The steps and any description are KEGG's general ones. This genome's genes are matched to them by orthology.

[Reaction sequence 1]
1. alpha-D-Glucose => alpha-D-Glucose 6-phosphate. ATP + alpha-D-Glucose <=> ADP + alpha-D-Glucose 6-phosphate (R01786, EC 2.7.1.1). Catalysed by hexokinase: 108320452, 108320825, 108337213, 108339182, 108340708, 108343714, 108347521.
2. alpha-D-Glucose 6-phosphate <=> D-Fructose 6-phosphate (R13199, EC 5.3.1.9). Catalysed by glucose-6-phosphate isomerase: 108320285, 108331544, 108336279, 108343450.
3. D-Fructose 6-phosphate => D-Fructose 1,6-bisphosphate. ATP + D-Fructose 6-phosphate <=> ADP + D-Fructose 1,6-bisphosphate (R00756, EC 2.7.1.11). Catalysed by 6-phosphofructokinase 1: 108328697, 108331776, 108333453, 108338982, 108343555, 108345953, 108347733.
4. D-Fructose 1,6-bisphosphate <=> Glycerone phosphate + D-Glyceraldehyde 3-phosphate (R01068, EC 4.1.2.13). Catalysed by fructose-bisphosphate aldolase, class I: 108325605, 108326500, 108329476, 108332167, 108336384, 108338249, 108340486.
5. Glycerone phosphate <=> D-Glyceraldehyde 3-phosphate. D-Glyceraldehyde 3-phosphate <=> Glycerone phosphate (R01015, EC 5.3.1.1). Catalysed by triosephosphate isomerase (TIM): 108322471, 108334380.
6. D-Glyceraldehyde 3-phosphate <=> 3-Phospho-D-glyceroyl phosphate. D-Glyceraldehyde 3-phosphate + Orthophosphate + NAD+ <=> 3-Phospho-D-glyceroyl phosphate + NADH + H+ (R01061, EC 1.2.1.12). Catalysed by glyceraldehyde 3-phosphate dehydrogenase (phosphorylating): 108329622, 108330403, 108331465, 108334025, 128193582.
7. 3-Phospho-D-glyceroyl phosphate <=> 3-Phospho-D-glycerate. ATP + 3-Phospho-D-glycerate <=> ADP + 3-Phospho-D-glyceroyl phosphate (R01512, EC 2.7.2.3). Catalysed by phosphoglycerate kinase: 108334151, 108334175, 108346088.
8. 3-Phospho-D-glycerate <=> 2-Phospho-D-glycerate. 2-Phospho-D-glycerate <=> 3-Phospho-D-glycerate (R01518, EC 5.4.2.11, 5.4.2.12). Catalysed by 2,3-bisphosphoglycerate-dependent phosphoglycerate mutase: 108318739, 108339940; 2,3-bisphosphoglycerate-independent phosphoglycerate mutase: 108329339; 2,3-bisphosphoglycerate-dependent phosphoglycerate mutase: 108322667, 108322676.
9. 2-Phospho-D-glycerate <=> Phosphoenolpyruvate. 2-Phospho-D-glycerate <=> Phosphoenolpyruvate + H2O (R00658, EC 4.2.1.11). Catalysed by enolase 1/2/3: 108322462, 108330644, 108338462, 108344704.
10. Phosphoenolpyruvate => Pyruvate. ATP + Pyruvate <=> ADP + Phosphoenolpyruvate (R00200, EC 2.7.1.40). Catalysed by pyruvate kinase: 108319055, 108322353, 108324012, 108324867, 108325828, 108325974, 108326029, 108326664, 108335866, 108345127, 108346033, 108347811.

[Reaction sequence 2]
1. Oxaloacetate => Phosphoenolpyruvate. ATP + Oxaloacetate <=> ADP + Phosphoenolpyruvate + CO2 (R00341, EC 4.1.1.49). Catalysed by phosphoenolpyruvate carboxykinase (ATP): 108328125, 108338200.
2. Phosphoenolpyruvate <=> 2-Phospho-D-glycerate. Reaction R00658 (108322462, 108330644, 108338462, 108344704), as in step 9 of reaction sequence 1.
3. 2-Phospho-D-glycerate <=> 3-Phospho-D-glycerate. Reaction R01518 (108318739, 108339940, 108329339, 108322667, 108322676), as in step 8 of reaction sequence 1.
4. 3-Phospho-D-glycerate <=> 3-Phospho-D-glyceroyl phosphate. Reaction R01512 (108334151, 108334175, 108346088), as in step 7 of reaction sequence 1.
5. 3-Phospho-D-glyceroyl phosphate <=> D-Glyceraldehyde 3-phosphate. Reaction R01061 (108329622, 108330403, 108331465, 108334025, 128193582), as in step 6 of reaction sequence 1.
6. D-Glyceraldehyde 3-phosphate <=> Glycerone phosphate. Reaction R01015 (108322471, 108334380), as in step 5 of reaction sequence 1.
7. Glycerone phosphate + D-Glyceraldehyde 3-phosphate <=> D-Fructose 1,6-bisphosphate. Reaction R01068 (108325605, 108326500, 108329476, 108332167, 108336384, 108338249, 108340486), as in step 4 of reaction sequence 1.
8. D-Fructose 1,6-bisphosphate => D-Fructose 6-phosphate. D-Fructose 1,6-bisphosphate + H2O <=> D-Fructose 6-phosphate + Orthophosphate (R00762, EC 3.1.3.11). Catalysed by fructose-1,6-bisphosphatase I: 108325041, 108327714, 108333959, 108341832, 108346158.

[Reaction sequence 3]
1. Pyruvate + Thiamin diphosphate => 2-(alpha-Hydroxyethyl)thiamine diphosphate. Pyruvate + Thiamin diphosphate <=> 2-(alpha-Hydroxyethyl)thiamine diphosphate + CO2 (R00014, EC 1.2.4.1, 4.1.1.1). Catalysed by pyruvate dehydrogenase E1 component subunit alpha: 108321458, 108322250, 108322350, 108347625; pyruvate dehydrogenase E1 component subunit beta: 108321718, 108343266; pyruvate decarboxylase: 108320402, 108341716, 108342840, 108346926.
2. 2-(alpha-Hydroxyethyl)thiamine diphosphate + Enzyme N6-(lipoyl)lysine <=> [Dihydrolipoyllysine-residue acetyltransferase] S-acetyldihydrolipoyllysine + Thiamin diphosphate (R03270, EC 1.2.4.1). Catalysed by pyruvate dehydrogenase E1 component subunit alpha: 108321458, 108322250, 108322350, 108347625; pyruvate dehydrogenase E1 component subunit beta: 108321718, 108343266.
3. [Dihydrolipoyllysine-residue acetyltransferase] S-acetyldihydrolipoyllysine <=> Acetyl-CoA + Enzyme N6-(dihydrolipoyl)lysine. Acetyl-CoA + Enzyme N6-(dihydrolipoyl)lysine <=> CoA + [Dihydrolipoyllysine-residue acetyltransferase] S-acetyldihydrolipoyllysine (R02569, EC 2.3.1.12). Catalysed by pyruvate dehydrogenase E2 component (dihydrolipoyllysine-residue acetyltransferase): 108326457, 108326521, 108326623, 108346202, 108347798.
- Alternative to steps 1-3: Pyruvate => Acetyl-CoA. Pyruvate + CoA + NAD+ <=> Acetyl-CoA + CO2 + NADH + H+ (R00209, EC 1.2.1.104). Catalysed by pyruvate dehydrogenase E1 component subunit alpha: 108321458, 108322250, 108322350, 108347625; pyruvate dehydrogenase E1 component subunit beta: 108321718, 108343266; dihydrolipoyl dehydrogenase: 108322220, 108323818, 108343408; pyruvate dehydrogenase E2 component (dihydrolipoyllysine-residue acetyltransferase): 108326457, 108326521, 108326623, 108346202, 108347798.
4. Enzyme N6-(dihydrolipoyl)lysine <=> Enzyme N6-(lipoyl)lysine. Enzyme N6-(dihydrolipoyl)lysine + NAD+ <=> Enzyme N6-(lipoyl)lysine + NADH + H+ (R07618, EC 1.8.1.4). Catalysed by dihydrolipoyl dehydrogenase: 108322220, 108323818, 108343408.

[Further reactions]
- alpha-D-Glucose <=> beta-D-Glucose (R01602, EC 5.1.3.3). Catalysed by aldose 1-epimerase: 108327792, 108339857, 108344508, 108344651, 108344944.
- beta-D-Glucose => beta-D-Glucose 6-phosphate. ATP + beta-D-Glucose <=> ADP + beta-D-Glucose 6-phosphate (R01600, EC 2.7.1.1). Catalysed by hexokinase: 108320452, 108320825, 108337213, 108339182, 108340708, 108343714, 108347521.
- alpha-D-Glucose 6-phosphate <=> beta-D-Glucose 6-phosphate (R02739, EC 5.1.3.15, 5.3.1.9). Catalysed by glucose-6-phosphate 1-epimerase: 108320324, 108320325, 108320546, 108322167, 108331403, 108334163, 108335670, 108345588, 108345739, 108346998; glucose-6-phosphate isomerase: 108320285, 108331544, 108336279, 108343450.
- alpha-D-Glucose 6-phosphate <=> beta-D-Fructose 6-phosphate (R02740, EC 5.3.1.9). Catalysed by glucose-6-phosphate isomerase: 108320285, 108331544, 108336279, 108343450.
- D-Fructose 6-phosphate <=> D-Fructose 1,6-bisphosphate. Diphosphate + D-Fructose 6-phosphate <=> Orthophosphate + D-Fructose 1,6-bisphosphate (R00764, EC 2.7.1.90). Catalysed by diphosphate-dependent phosphofructokinase: 108321367, 108335964, 108341758.
- D-Glyceraldehyde 3-phosphate => 3-Phospho-D-glycerate. D-Glyceraldehyde 3-phosphate + NADP+ + H2O <=> 3-Phospho-D-glycerate + NADPH + H+ (R01058, EC 1.2.1.9). Catalysed by glyceraldehyde-3-phosphate dehydrogenase (NADP+): 108321255, 108337515.
- 2,3-Bisphospho-D-glycerate => 2-Phospho-D-glycerate. 2,3-Bisphospho-D-glycerate + H2O <=> 2-Phospho-D-glycerate + Orthophosphate (R09532, EC 3.1.3.80). Catalysed by multiple inositol-polyphosphate phosphatase / 2,3-bisphosphoglycerate 3-phosphatase: 108343523.
- Pyruvate <=> Phosphoenolpyruvate. ATP + Pyruvate + Orthophosphate <=> AMP + Phosphoenolpyruvate + Diphosphate (R00206, EC 2.7.9.1). Catalysed by pyruvate, orthophosphate dikinase: 108344842.
- Acetate => Acetyl-CoA. ATP + Acetate + CoA <=> AMP + Diphosphate + Acetyl-CoA (R00235, EC 6.2.1.1). Catalysed by acetyl-CoA synthetase: 108329367; acetate/butyrate---CoA ligase: 108347898.
- 2-(alpha-Hydroxyethyl)thiamine diphosphate => Acetaldehyde. Acetaldehyde + Thiamin diphosphate <=> 2-(alpha-Hydroxyethyl)thiamine diphosphate (R00755, EC 4.1.1.1). Catalysed by pyruvate decarboxylase: 108320402, 108341716, 108342840, 108346926.
- Acetaldehyde <=> Acetate. Acetaldehyde + NAD+ + H2O <=> Acetate + NADH + H+ (R00710, EC 1.2.1.3). Catalysed by aldehyde dehydrogenase (NAD+): 108319579, 108321467, 108323921, 108332188, 108334187, 108335268, 108338579, 108342198, 108346120; aldehyde dehydrogenase family 7 member A1: 108331606.
- (S)-Lactate <=> Pyruvate. (S)-Lactate + NAD+ <=> Pyruvate + NADH + H+ (R00703, EC 1.1.1.27). Catalysed by L-lactate dehydrogenase: 108330801, 108334756.
- Ethanol <=> Acetaldehyde. Ethanol + NADP+ <=> Acetaldehyde + NADPH + H+ (R00746, EC 1.1.1.2). Catalysed by alcohol dehydrogenase (NADP+): 108318801, 108326969, 108345706, 108346216, 108346848, 108346897, 108348013.
- Ethanol <=> Acetaldehyde. Ethanol + NAD+ <=> Acetaldehyde + NADH + H+ (R00754, EC 1.1.1.1). Catalysed by alcohol dehydrogenase: 108327711, 108346073, 108347179; S-(hydroxymethyl)glutathione dehydrogenase / alcohol dehydrogenase: 108319979, 108323015, 108324969, 108338270, 108339775; alcohol dehydrogenase class-P: 108331990, 108338286, 108338292.
- D-Glucose 1-phosphate <=> alpha-D-Glucose 6-phosphate (R00959, EC 5.4.2.2). Catalysed by phosphoglucomutase: 108323161, 108325822.

[Compounds on the reference map, across all species]
Pyruvate; Acetyl-CoA; D-Glucose; Acetate; Oxaloacetate; Thiamin diphosphate; Phosphoenolpyruvate; Acetaldehyde; D-Fructose 6-phosphate; D-Glucose 1-phosphate; Glycerone phosphate; D-Glyceraldehyde 3-phosphate; (S)-Lactate; 3-Phospho-D-glycerate; beta-D-Glucose; 3-Phospho-D-glyceroyl phosphate; alpha-D-Glucose; D-Fructose 1,6-bisphosphate; Ethanol; 2-Phospho-D-glycerate; alpha-D-Glucose 6-phosphate; 2,3-Bisphospho-D-glycerate; beta-D-Glucose 6-phosphate; Salicin; 2-(alpha-Hydroxyethyl)thiamine diphosphate; Arbutin; Arbutin 6-phosphate; Salicin 6-phosphate; Enzyme N6-(lipoyl)lysine; Enzyme N6-(dihydrolipoyl)lysine; [Dihydrolipoyllysine-residue acetyltransferase] S-acetyldihydrolipoyllysine

Name of this pathway: Glycolysis / Gluconeogenesis - Vigna angularis (adzuki bean)
KEGG pathway var00010
Class: Metabolism > Carbohydrate metabolism

Glycolysis is the process of converting glucose into pyruvate and generating small amounts of ATP (energy) and NADH (reducing power). It is a central pathway that produces important precursor metabolites: six-carbon compounds of glucose-6P and fructose-6P and three-carbon compounds of glycerone-P, glyceraldehyde-3P, glycerate-3P, phosphoenolpyruvate, and pyruvate. Acetyl-CoA, another important precursor metabolite, is produced by oxidative decarboxylation of pyruvate. When the enzyme genes of this pathway are examined in completely sequenced genomes, the reaction steps of three-carbon compounds from glycerone-P to pyruvate form a conserved core module, which is found in almost all organisms and which sometimes contains operon structures in bacterial genomes. Gluconeogenesis is a synthesis pathway of glucose from noncarbohydrate precursors. It is essentially a reversal of glycolysis with minor variations of alternative paths.

[Modules complete in this genome]
- Glycolysis, core module involving three-carbon compounds (M00002)
- Gluconeogenesis, oxaloacetate => fructose-6P (M00003)
- Glycolysis (Embden-Meyerhof pathway), glucose => pyruvate (M00001)
- Pyruvate oxidation, pyruvate => acetyl-CoA (M00307)

[Related pathways]
- Citrate cycle (TCA cycle); Pentose phosphate pathway; Starch and sucrose metabolism; Pyruvate metabolism; Propanoate metabolism; Carbon fixation by Calvin cycle
